Enterobacterial common antigen biosynthesis in Escherichia coli 55989

Class: Bacterial outer membrane biogenesis. Proteins placed by automatic annotation (unreviewed entries).

Member: dTDP-4-amino-4,6-dideoxygalactose transaminase (EC 2.6.1.59). Genes: rffA (EC55989_4263, B7L8D3)
  dTDP-4-amino-4,6-dideoxy-alpha-D-galactose + 2-oxoglutarate = dTDP-4-dehydro-6-deoxy-alpha-D-glucose + L-glutamate [RHEA:10368]
Member: UDP-N-acetylglucosamine 2-epimerase (non-hydrolyzing) (EC 5.1.3.14). Genes: rffE (EC55989_4258, B7L8C8)
  UDP-N-acetyl-alpha-D-glucosamine = UDP-N-acetyl-alpha-D-mannosamine [RHEA:17213]
Member: UDP-N-acetyl-D-mannosamine dehydrogenase (EC 1.1.1.336). Genes: rffD (EC55989_4259, B7L8C5)
  UDP-N-acetyl-alpha-D-mannosamine + 2 NAD(+) + H2O = UDP-N-acetyl-alpha-D-mannosaminouronate + 2 NADH + 3 H(+) [RHEA:25780]
Member: UDP-N-acetylglucosamine--undecaprenyl-phosphate N-acetylglucosaminephosphotransferase (EC 2.7.8.33). Genes: rfe (EC55989_4256, B7L8C6)
  di-trans,octa-cis-undecaprenyl phosphate + UDP-N-acetyl-alpha-D-glucosamine = N-acetyl-alpha-D-glucosaminyl-di-trans,octa-cis-undecaprenyl diphosphate + UMP [RHEA:28090]
Member: dTDP-4-amino-4,6-dideoxy-D-galactose acyltransferase (EC 2.3.1.210). Genes: rffC (EC55989_4262, B7L8C9)
  dTDP-4-amino-4,6-dideoxy-alpha-D-galactose + acetyl-CoA = dTDP-4-acetamido-4,6-dideoxy-alpha-D-galactose + CoA + H(+) [RHEA:34443]
Other members. Genes: yiaH (EC55989_4016, B7L6X6), wzzE (EC55989_4257, B7L8C7), wzxE (EC55989_4264, B7L8D4)
